Organism: Brassica rapa
Source: MapMan bin assignment (PLAZA 5.0)

Genes assigned to this bin (4):
BraA01t00954Z, BraA06t27457Z, BraA03t14191Z, BraA09t37834Z

MapMan bin: Protein biosynthesis > ribosome biogenesis > large ribosomal subunit (LSU) > LSU proteome > component RPL32
Identifier: 17.1.2.1.33
Parent bin: Protein biosynthesis > ribosome biogenesis > large ribosomal subunit (LSU) > LSU proteome
